Carbohydrate-active enzymes of one genome, by CAZy family (locus or protein name [GenBank protein]).
Glycoside Hydrolases (GH) in 61 proteins; GlycosylTransferases (GT) in 33 proteins; Polysaccharide Lyases (PL) in 4 proteins; Carbohydrate Esterases (CE) in 5 proteins; Carbohydrate-Binding Modules (CBM) in 5 proteins

GH1 (1): AZF01_16850 [AMM85820.1]
GH2 (4): AZF01_16440 [AMM85744.1]; AZF01_16695 [AMM86922.1]; AZF01_16070 [AMM85682.1]; AZF01_01295 [AMM83163.1]
GH3 (3): AZF01_06665 [AMM84073.1]; AZF01_11550 [AMM86796.1]; AZF01_18805 [AMM86135.1]
GH4 (2): AZF01_02530 [AMM83378.1]; AZF01_02505 [AMM83373.1]
GH5 (1): AZF01_02365 [AMM83348.1]
GH5+PL7 (1): AZF01_06880 [AMM84112.1]
GH13 (6): AZF01_03940 [AMM83613.1]; AZF01_15085 [AMM85519.1]; AZF01_17125 [AMM85866.1]; AZF01_20990 [AMM87040.1]; AZF01_02130 [AMM83306.1]; AZF01_01465 [AMM83193.1]
GH15 (1): AZF01_07245 [AMM86696.1]
GH23 (3): AZF01_06830 [AMM84103.1]; AZF01_08495 [AMM84392.1]; AZF01_18450 [AMM86082.1]
GH24 (2): AZF01_07760 [AMM84270.1]; AZF01_10910 [AMM84803.1]
GH28 (1): AZF01_09440 [AMM84550.1]
GH31 (2): AZF01_17790 [AMM85973.1]; AZF01_01275 [AMM83161.1]
GH32 (1): AZF01_16255 [AMM85712.1]
GH33 (2): AZF01_21240 [AMM87069.1]; AZF01_22490 [AMM87316.1]
GH38 (2): AZF01_15360 [AMM85570.1]; AZF01_09445 [AMM84551.1]
GH42 (2): AZF01_08815 [AMM84442.1]; AZF01_14540 [AMM85428.1]
GH43+CBM91 (1): AZF01_19430 [AMM86239.1]
GH48 (1): AZF01_06870 [AMM84110.1]
GH51 (1): AZF01_17040 [AMM85851.1]
GH63 (1): AZF01_02635 [AMM83395.1]
GH67 (1): AZF01_19435 [AMM86995.1]
GH78 (1): AZF01_14330 [AMM85389.1]
GH88 (2): AZF01_16100 [AMM85687.1]; AZF01_17300 [AMM86941.1]
GH94 (2): AZF01_17005 [AMM85844.1]; AZF01_01920 [AMM83269.1]
GH103 (3): AZF01_03755 [AMM86616.1]; AZF01_05675 [AMM83912.1]; AZF01_03425 [AMM83524.1]
GH105 (4): AZF01_14295 [AMM85382.1]; AZF01_16290 [AMM86916.1]; AZF01_17075 [AMM85857.1]; AZF01_09490 [AMM84559.1]
GH108 (1): AZF01_06825 [AMM84102.1]
GH127 (1): AZF01_17445 [AMM85914.1]
GH154 (2): AZF01_16130 [AMM86911.1]; AZF01_17285 [AMM85891.1]
GH176 (1): AZF01_13865 (fragment) [AMM85307.1]
GH186 (2): AZF01_16620 [AMM86920.1]; AZF01_16775 [AMM85806.1]
GHnc (1): AZF01_02720 [AMM86585.1]
GT2 (5): AZF01_16765 [AMM85804.1]; AZF01_16040 [AMM85678.1]; AZF01_21045 [AMM86506.1]; AZF01_02680 [AMM83401.1]; AZF01_02865 [AMM83433.1]
GT4 (10): AZF01_18960 [AMM86158.1]; AZF01_03530 [AMM83542.1]; AZF01_09165 [AMM84506.1]; AZF01_18345 [AMM86063.1]; AZF01_09575 [AMM84573.1]; AZF01_19570 [AMM86262.1]; AZF01_09215 [AMM84516.1]; AZF01_09175 [AMM84508.1]; AZF01_04700 [AMM83746.1]; AZF01_03935 [AMM83612.1]
GT4+GT2+GT4 (1): AZF01_21030 [AMM86503.1]
GT5 (1): AZF01_05475 [AMM83873.1]
GT8 (1): AZF01_05180 [AMM86653.1]
GT19 (1): AZF01_08050 [AMM84319.1]
GT25 (2): AZF01_11800 [AMM84959.1]; AZF01_11805 [AMM84960.1]
GT28 (1): AZF01_05775 [AMM83930.1]
GT30 (1): AZF01_04025 [AMM86624.1]
GT35 (1): AZF01_05490 [AMM83876.1]
GT51 (3): AZF01_21075 [AMM86511.1]; AZF01_16980 [AMM86931.1]; AZF01_05355 [AMM86659.1]
GT81 (1): AZF01_12435 [AMM85068.1]
GT111+GT8 (1): AZF01_21070 [AMM86510.1]
GT119 (1): AZF01_05770 [AMM83929.1]
GTnc (1): AZF01_00695 [AMM83062.1]
PL5 (1): AZF01_02715 [AMM83408.1]
PL33 (2): AZF01_16115 [AMM86910.1]; AZF01_21345 [AMM87090.1]
CE4 (2): AZF01_03540 [AMM83544.1]; AZF01_03840 [AMM83595.1]
CE8 (1): AZF01_05305 [AMM83845.1]
CE9 (1): AZF01_15140 [AMM85530.1]
CE11 (1): AZF01_05810 (fragment) [AMM83937.1]
CBM48+GH13 (2): AZF01_05485 [AMM83875.1]; AZF01_05465 [AMM83871.1]
CBM50 (1): AZF01_08610 [AMM84413.1]
CBM50+CBM50 (1): AZF01_06715 [AMM84082.1]

The entry described above is Martelella sp. AD-3.